phaeogem Schizocladia ischiensis: choline biosynthesis I
Organism: Schizocladia ischiensis
4 reactions and 8 genes.

1. ATP:ethanolamine O-phosphotransferase
   ethanolamine + ATP -> H+ + O-phosphoethanolamine + ADP  (cytosol)
   Genes: (S_ischiensis_contig1_540_1) or (S_ischiensis_contig7_18294_1) or (S_ischiensis_contig6_16474_1) or (S_ischiensis_contig1_826_1) or (S_ischiensis_contig35_10794_1)

2. S-Adenosyl-L-methionine:ethanolamine-phosphate N-methyltransferase
   S-adenosyl-L-methionine + O-phosphoethanolamine -> H+ + S-adenosyl-L-homocysteine + N-methylethanolamine phosphate  (cytosol)
   Genes: (S_ischiensis_contig1_266_1) or (S_ischiensis_contig1_265_1) or (S_ischiensis_contig8_19696_1)

3. S-Adenosyl-L-methionine:methylethanolamine phosphate
   S-adenosyl-L-methionine + N-methylethanolamine phosphate -> H+ + N-dimethylethanolamine phosphate + S-adenosyl-L-homocysteine  (cytosol)
   Genes: (S_ischiensis_contig1_266_1) or (S_ischiensis_contig1_265_1) or (S_ischiensis_contig8_19696_1)

4. S-Adenosyl-L-methionine:phosphodimethylethanolamine
   N-dimethylethanolamine phosphate + S-adenosyl-L-methionine -> H+ + phosphocholine + S-adenosyl-L-homocysteine  (cytosol)
   Genes: (S_ischiensis_contig1_266_1) or (S_ischiensis_contig1_265_1) or (S_ischiensis_contig8_19696_1)

Genes: S_ischiensis_contig1_266_1, S_ischiensis_contig1_265_1, S_ischiensis_contig8_19696_1, S_ischiensis_contig1_540_1, S_ischiensis_contig7_18294_1, S_ischiensis_contig6_16474_1, S_ischiensis_contig1_826_1, S_ischiensis_contig35_10794_1